A KEGG organism pathway
Organism: Podospora bellae-mahoneyi (Eukaryotes > Fungi > Ascomycetes > Sordariomycetes)
Derived from the reference map by orthology, which does not show that the pathway is active here.
Only part of this genome's gene assignments is listed here.

## Reactions
  Phosphatidylcholine => Linoleate. Phosphatidylcholine + H2O <=> 1-Acyl-sn-glycero-3-phosphocholine + Linoleate (R07064, EC 3.1.1.4). Catalysed by TAG lipase / steryl ester hydrolase / phospholipase A2 / LPA acyltransferase: TGL5 (QC761_504780); cytosolic phospholipase A2: QC761_304760.
  Linoleate => 8(R)-HPODE. Linoleate + Oxygen <=> 8(R)-HPODE (R07061, EC 1.13.11.60). Catalysed by linoleate 8R-lipoxygenase / 9,12-octadecadienoate 8-hydroperoxide 8R-isomerase: QC761_104690.
  8(R)-HPODE <=> 5S,8R-DiHODE (R09905, EC 5.4.4.5). Catalysed by linoleate 8R-lipoxygenase / 9,12-octadecadienoate 8-hydroperoxide 8R-isomerase: QC761_104690.
  Linoleate => (8E,10R,12Z)-10-Hydroperoxy-8,12-octadecadienoate. Linoleate + Oxygen <=> (8E,10R,12Z)-10-Hydroperoxy-8,12-octadecadienoate (R09811, EC 1.13.11.62). Catalysed by linoleate 10R-lipoxygenase: QC761_501240.

This pathway is Linoleic acid metabolism - Podospora bellae-mahoneyi.
KEGG pathway pbel00591
Class: Metabolism > Lipid metabolism
